One subsystem of EMBL GEMs Piscirickettsia litoralis Y2, a genome-scale metabolic model of Piscirickettsia litoralis Y2: 19 reactions and 24 genes.
The model file names no subsystems; reactions are grouped by the subsystem or pathway that their identifiers have in BiGG, VMH, KEGG or MetaCyc, so a group may be only a fragment of its pathway.

1. 3-deoxy-D-arabino-heptulosonate 7-phosphate synthetase, EC 2.5.1.54
   D-Erythrose 4-phosphate + H2O + Phosphoenolpyruvate → 2-Dehydro-3-deoxy-D-arabino-heptonate 7-phosphate + Phosphate  (cytosol)
   Genes: WP_069312781.1 or WP_077216918.1

2. 3-dehydroquinate synthase, EC 4.2.3.4
   2-Dehydro-3-deoxy-D-arabino-heptonate 7-phosphate → 3-Dehydroquinate + Phosphate  (cytosol)
   Genes: WP_069313571.1

3. 3-dehydroquinate dehydratase, irreversible, EC 4.2.1.10
   3-Dehydroquinate → 3-Dehydroshikimate + H2O  (cytosol)
   Genes: WP_069313017.1

4. Shikimate dehydrogenase, EC 1.1.1.282
   3-Dehydroshikimate + H+ + Nicotinamide adenine dinucleotide phosphate - reduced ⇌ Nicotinamide adenine dinucleotide phosphate + Shikimate  (cytosol)
   Genes: WP_069312889.1

5. Shikimate kinase, EC 2.7.1.71
   ATP + Shikimate → ADP + H+ + Shikimate 5-phosphate  (cytosol)
   Genes: WP_069312920.1 or WP_069313569.1

6. 3-phosphoshikimate 1-carboxyvinyltransferase, EC 2.5.1.19
   Phosphoenolpyruvate + Shikimate 5-phosphate ⇌ 5-O-(1-Carboxyvinyl)-3-phosphoshikimate + Phosphate  (cytosol)
   Genes: WP_069313568.1

7. Chorismate synthase, EC 4.2.3.5
   5-O-(1-Carboxyvinyl)-3-phosphoshikimate → Chorismate + Phosphate  (cytosol)
   Genes: WP_069313570.1

8. Anthranilate synthase, EC 4.1.3.27
   Chorismate + L-Glutamine → Anthranilate + L-Glutamate + H+ + Pyruvate  (cytosol)
   Genes: WP_069312334.1 or WP_069312788.1 or WP_077216669.1 or (WP_069312334.1 and WP_069312788.1) or (WP_069312787.1 and WP_069312788.1)

9. Anthranilate phosphoribosyltransferase, EC 2.4.2.18
   Anthranilate + 5-Phospho-alpha-D-ribose 1-diphosphate → Diphosphate + N-(5-Phospho-D-ribosyl)anthranilate  (cytosol)
   Genes: WP_069312334.1 or WP_069312786.1

10. Phosphoribosylanthranilate isomerase (irreversible), EC 5.3.1.24
   N-(5-Phospho-D-ribosyl)anthranilate → 1-(2-Carboxyphenylamino)-1-deoxy-D-ribulose 5-phosphate  (cytosol)
   Genes: WP_069312784.1

11. Indole-3-glycerol-phosphate synthase, EC 4.1.1.48
   1-(2-Carboxyphenylamino)-1-deoxy-D-ribulose 5-phosphate + H+ → C'-(3-Indolyl)-glycerol 3-phosphate + CO2 + H2O  (cytosol)
   Genes: WP_069312785.1

12. Tryptophan synthase (indoleglycerol phosphate), EC 4.2.1.20
   C'-(3-Indolyl)-glycerol 3-phosphate + L-Serine → Glyceraldehyde 3-phosphate + H2O + L-Tryptophan  (cytosol)
   Genes: WP_069312782.1 and WP_069312783.1

13. Tryptophan synthase (indoleglycerol phosphate), EC 4.2.1.20
   C'-(3-Indolyl)-glycerol 3-phosphate → Glyceraldehyde 3-phosphate + Indole  (cytosol)
   Genes: WP_069312782.1

14. Tryptophan synthase (indole), EC 4.2.1.20
   Indole + L-Serine → H2O + L-Tryptophan  (cytosol)
   Genes: WP_069312783.1

15. Phenylalanine transaminase, EC 2.6.1.9
   2-Oxoglutarate + L-Phenylalanine ⇌ L-Glutamate + Phenylpyruvate  (cytosol)
   Genes: WP_069312454.1 or WP_069312992.1 or WP_069313859.1 or WP_077216723.1

16. Tyrosine transaminase, EC 2.6.1.1, 2.6.1.5, 2.6.1.57
   2-Oxoglutarate + L-Tyrosine ⇌ 3-(4-Hydroxyphenyl)pyruvate + L-Glutamate  (cytosol)
   Genes: WP_069312454.1 or WP_069313859.1 or WP_077216723.1

17. Chorismate mutase, EC 5.4.99.5
   Chorismate → Prephenate  (cytosol)
   Genes: WP_069312781.1 or WP_069313567.1

18. Prephenate dehydratase, EC 4.2.1.91
   H+ + Prephenate → CO2 + H2O + Phenylpyruvate  (cytosol)
   Genes: WP_069313567.1

19. Phospho-L-tyrosine phosphatase (periplasmic)
   H2O + Phosphotyrosine → Phosphate + L-Tyrosine  (periplasm)
   Genes: WP_069312436.1

Genes: WP_069312334.1, WP_069312786.1, WP_069312788.1, WP_077216669.1, WP_069312787.1, WP_069312781.1, WP_069313567.1, WP_069313570.1, WP_077216918.1, WP_069313571.1, WP_069313017.1, WP_069312785.1, WP_069312454.1, WP_069312992.1, WP_069313859.1, WP_077216723.1, WP_069312784.1, WP_069313568.1, WP_069312889.1, WP_069312920.1, WP_069313569.1, WP_069312782.1, WP_069312783.1, WP_069312436.1

Subsystem: Tyrosine, Tryptophan, and Phenylalanine Metabolism